One subsystem of AGORA2 Coprobacillus sp 29 1, a genome-scale metabolic model of Coprobacillus sp 29 1, version 2.01: 3 reactions and 2 genes.

reaction | equation | compartment | EC | gene rule | PMID
Dimethylallyltranstransferase | Dimethylallyl diphosphate + Isopentenyl diphosphate -> Geranyl diphosphate + Diphosphate | cytosol | 2.5.1.1 | 469596.3.peg.2631 | -
Geranyltranstransferase | Geranyl diphosphate + Isopentenyl diphosphate -> Farnesyl diphosphate + Diphosphate | cytosol | 2.5.1.10 | 469596.3.peg.2631 | -
Farnesyltranstransferase | Farnesyl diphosphate + Isopentenyl diphosphate -> 2-trans,6-trans,10-trans-geranylgeranyl diphosphate(3-) + Diphosphate | cytosol | 2.5.1.29 | 469596.3.peg.662 | -

Genes: 469596.3.peg.2631, 469596.3.peg.662

Subsystem: Cholesterol metabolism